MapMan bin: DNA damage response > mismatch repair (MMR)
Species: Triticum dicoccoides
Database: MapMan bin assignment (PLAZA 5.0)
Identifier: 14.7
Parent bin: DNA damage response
Child terms with annotated genes: DNA damage response > mismatch repair (MMR) > MSH2-x mismatch repair heterodimer components (7); DNA damage response > mismatch repair (MMR) > MLH1-PMS1 heterodimer (5)

DNA damage response > mismatch repair (MMR) > MSH2-x mismatch repair heterodimer components (7):
LOC119267297, TRIDC2BG054530, TRIDC3BG019140, LOC119267018, LOC119309570, LOC119299529, LOC119330781

DNA damage response > mismatch repair (MMR) > MLH1-PMS1 heterodimer (5):
- LOC119278759 (DNA mismatch repair protein MLH1-like)
- LOC119330353 (DNA mismatch repair protein MLH1-like)
- TRIDC3BG081560
- TRIDC6AG031240
- TRIDC6BG038340
